A KEGG organism pathway
Organism: Laribacter hongkongensis (Prokaryotes > Bacteria > Betaproteobacteria > Laribacter)
Derived from the reference map by orthology, which does not show that the pathway is active here.
Only part of this genome's gene assignments is listed here.

Reactions
Benzoyl phosphate => Benzoate. Benzoyl phosphate + H2O <=> Benzoate + Orthophosphate (R01421, EC 3.6.1.7). Catalysed by acylphosphatase: LHK_02187.
Phenol => 4-Hydroxybenzoate. 4-Hydroxybenzoate <=> Phenol + CO2 (R01238, EC 4.1.1.61). Catalysed by flavin prenyltransferase: LHK_02032.
Crotonoyl-CoA => (S)-3-Hydroxybutanoyl-CoA. (S)-3-Hydroxybutanoyl-CoA <=> Crotonoyl-CoA + H2O (R03026, EC 4.2.1.17). Catalysed by enoyl-CoA hydratase: LHK_00990.

This pathway is Aminobenzoate degradation - Laribacter hongkongensis.
KEGG pathway lhk00627
Class: Metabolism > Xenobiotics biodegradation and metabolism
